phosphatidylglycerol biosynthesis II

Organism: Brachypodium distachyon
Source: BrachyCyc Gramene table (computationally predicted pathway/genome database)

Identifier: PWY4FS-8
Pathway class: Phosphatidylglycerol Biosynthesis
Sub-pathways: CDP-diacylglycerol biosynthesis I
Evidence in the reference record: computational

Summary (from the reference record of this pathway):
The biosynthesis of phosphatidylglycerol occurs at three subcellular locations, chloroplast, mitochondrion and ER. The chloroplastidic pathway (phosphatidylglycerol biosynthesis I (plastidic)) utilizes acyl-ACP as the acyl-donor [PMID 16774646], whereas the non-chloroplastidic pathway (depicted here) uses acyl-CoA as the acyl-donor.

Reaction steps:
[CDP-diacylglycerol biosynthesis I]
1. glycerone phosphate + NAD(P)H + H+ => sn-glycerol 3-phosphate + NAD(P)+ (EC 1.1.1.94; GLYC3PDEHYDROGBIOSYN-RXN)
   no enzyme is linked to this step in the database
2. an acyl-CoA + sn-glycerol 3-phosphate => a 2-lysophosphatidate + coenzyme A (EC 2.3.1.15; RXN-1381)
   enzyme: acyltransferase activity, encoded by BRADI2G55290, BRADI2G44377, BRADI2G23420
   enzyme: protein-hormone receptor activity, encoded by BRADI2G23400
   enzyme: glycerol-3-phosphate O-acyltransferase activity, encoded by BRADI3G34260
3. an acyl-CoA + a 2-lysophosphatidate => a phosphatidate + coenzyme A (EC 2.3.1.51; RXN-1623)
   enzyme: ORF, encoded by BRADI3G51577, BRADI1G02806
   enzyme: acyltransferase activity, encoded by BRADI2G55290, BRADI4G12190, BRADI2G44377, BRADI4G06330, BRADI2G41702, BRADI2G11450, BRADI4G04550, BRADI2G61040, BRADI1G25790, BRADI2G33165, BRADI2G20650, BRADI1G02803, BRADI2G23420, BRADI3G37245
   enzyme: protein-hormone receptor activity, encoded by BRADI2G23400
   enzyme: aminopeptidase activity, encoded by BRADI4G35382
   enzyme: 1-acylglycerol-3-phosphate O-acyltransferase activity, encoded by BRADI3G29900
4. CTP + a phosphatidate + H+ => a CDP-diacylglycerol + diphosphate (EC 2.7.7.41; CDPDIGLYSYN-RXN)
   enzyme: transferase activity, transferring phosphorus-containing groups, encoded by BRADI3G03700, BRADI2G50390, BRADI1G05050, BRADI2G54047, BRADI4G44950, BRADI3G02640
5. a CDP-diacylglycerol + sn-glycerol 3-phosphate => CMP + a phosphatidylglycerophosphate + H+ (EC 2.7.8.5; PHOSPHAGLYPSYN-RXN)
   enzyme: CDP-diacylglycerol-glycerol-3-phosphate 3-phosphatidyltransferase activity, encoded by BRADI1G65950
6. a phosphatidylglycerophosphate + H2O => a phosphatidylglycerol + phosphate (EC 3.1.3.27; PGPPHOSPHA-RXN)
   no enzyme is linked to this step in the database

Genes (27): BRADI2G55290, BRADI2G23400, BRADI2G44377, BRADI3G34260, BRADI2G23420, BRADI3G51577, BRADI4G12190, BRADI4G06330, BRADI2G41702, BRADI2G11450, BRADI4G04550, BRADI2G61040, BRADI1G25790, BRADI2G33165, BRADI4G35382, BRADI2G20650, BRADI1G02803, BRADI1G02806, BRADI3G37245, BRADI3G29900, BRADI3G03700, BRADI2G50390, BRADI1G05050, BRADI2G54047, BRADI4G44950, BRADI3G02640, BRADI1G65950
